Carbon fixation in photosynthetic organisms - Mucispirillum schaedleri
KEGG pathway msch00710
Organism: Mucispirillum schaedleri (Prokaryotes > Bacteria > Deferribacterota > Mucispirillum)
Genes are placed on KEGG's reference pathway by orthology. The organism may not use every step.
Class: Metabolism > Energy metabolism

Reductive pentose phosphate cycle (Calvin cycle) (module M00165, partly present)
1. CO2 + D-Ribulose 1,5-bisphosphate => 3-Phospho-D-glycerate. Reaction R00024. No gene is listed for this step.
2. 3-Phospho-D-glycerate => 3-Phospho-D-glyceroyl phosphate. ATP + 3-Phospho-D-glycerate <=> ADP + 3-Phospho-D-glyceroyl phosphate (R01512, EC 2.7.2.3). Catalysed by phosphoglycerate kinase: pgk_tpi (N508_000701).
3. 3-Phospho-D-glyceroyl phosphate => D-Glyceraldehyde 3-phosphate. D-Glyceraldehyde 3-phosphate + Orthophosphate + NAD+ <=> 3-Phospho-D-glyceroyl phosphate + NADH + H+ (R01061, EC 1.2.1.12). Catalysed by glyceraldehyde 3-phosphate dehydrogenase (phosphorylating): gapA (N508_000702).
4. D-Glyceraldehyde 3-phosphate <=> Glycerone phosphate (R01015, EC 5.3.1.1). Catalysed by triosephosphate isomerase (TIM): tpiA (N508_001371).
5. D-Glyceraldehyde 3-phosphate + Glycerone phosphate => D-Fructose 1,6-bisphosphate. D-Fructose 1,6-bisphosphate <=> Glycerone phosphate + D-Glyceraldehyde 3-phosphate (R01068, EC 4.1.2.13). Catalysed by fructose-bisphosphate aldolase, class II: fda (N508_000775).
6. D-Fructose 1,6-bisphosphate => D-Fructose 6-phosphate. Reaction R00762. No gene is listed for this step.
7. D-Fructose 6-phosphate + D-Glyceraldehyde 3-phosphate <=> D-Erythrose 4-phosphate + D-Xylulose 5-phosphate (R01067, EC 2.2.1.1). Catalysed by transketolase: tkt (N508_002014).
8. D-Erythrose 4-phosphate + Glycerone phosphate => Sedoheptulose 1,7-bisphosphate. Sedoheptulose 1,7-bisphosphate <=> Glycerone phosphate + D-Erythrose 4-phosphate (R01829, EC 4.1.2.13). Catalysed by fructose-bisphosphate aldolase, class II: fda.
9. From the product of step 7: D-Erythrose 4-phosphate + D-Fructose 6-phosphate => Sedoheptulose 7-phosphate + D-Glyceraldehyde 3-phosphate. Reaction R08575. No gene is listed for this step.
10. From the product of step 8: Sedoheptulose 1,7-bisphosphate => Sedoheptulose 7-phosphate. Reaction R01845. No gene is listed for this step.
11. Sedoheptulose 7-phosphate + D-Glyceraldehyde 3-phosphate <=> D-Ribose 5-phosphate + D-Xylulose 5-phosphate (R01641, EC 2.2.1.1). Catalysed by transketolase: tkt.
12. D-Ribose 5-phosphate <=> D-Ribulose 5-phosphate (R01056, EC 5.3.1.6). Catalysed by ribose 5-phosphate isomerase B: rpiB (N508_000105).
13. From the product of step 11: D-Xylulose 5-phosphate => D-Ribulose 5-phosphate. D-Ribulose 5-phosphate <=> D-Xylulose 5-phosphate (R01529, EC 5.1.3.1). Catalysed by ribulose-phosphate 3-epimerase: rpe (N508_000793).
14. D-Ribulose 5-phosphate => D-Ribulose 1,5-bisphosphate. Reaction R01523. No gene is listed for this step.

Further reactions
- Oxaloacetate => (S)-Malate. (S)-Malate + NAD+ <=> Oxaloacetate + NADH + H+ (R00342, EC 1.1.1.37). Catalysed by malate dehydrogenase: mdh (N508_001524).
- Oxaloacetate => Phosphoenolpyruvate. ATP + Oxaloacetate <=> ADP + Phosphoenolpyruvate + CO2 (R00341, EC 4.1.1.49). Catalysed by phosphoenolpyruvate carboxykinase (ATP): pckA (N508_000558).
- (S)-Malate <=> Pyruvate + CO2. (S)-Malate + NADP+ <=> Pyruvate + CO2 + NADPH + H+ (R00216, EC 1.1.1.40). Catalysed by malate dehydrogenase (oxaloacetate-decarboxylating)(NADP+): tme (N508_000743).
